Organism: Rattus norvegicus

Receptors in cell-cell communication lists:
Ager (Advanced glycation end product-specific receptor): listed by ConnectomeDB2025; inferred from the human pair; PMID 23729438, 25945582
Alcam (CD166 antigen): listed by ConnectomeDB2025; inferred from the human pair; PMID 23729438

Ligand: S100b
Protein name: Protein S100-B